Phagosome - Gymnogyps californianus (California condor)
KEGG pathway gcl04145
Organism: Gymnogyps californianus (California condor) (Eukaryotes > Animals > Birds > Accipitriformes)
Derived from the reference map by orthology, which does not show that the pathway is active here.
Class: Cellular Processes > Transport and catabolism

Phagocytosis is the process of taking in relatively large particles by a cell, and is a central mechanism in the tissue remodeling, inflammation, and defense against infectious agents. A phagosome is formed when the specific receptors on the phagocyte surface recognize ligands on the particle surface. After formation, nascent phagosomes progressively acquire digestive characteristics. This maturation of phagosomes involves regulated interaction with the other membrane organelles, including recycling endosomes, late endosomes and lysosomes. The fusion of phagosomes and lysosomes releases toxic products that kill most bacteria and degrade them into fragments. However, some bacteria have strategies to escape the bactericidal mechanisms associated with phagocytosis and survive within host phagocytes.

Interactions and regulation (reference wiring, genes placed by orthology)
* Key: -> activation, -| inhibition, => induced expression, =| repressed expression, --- binding, -+- dissociation, ..> indirect effect, -/- lost interaction, ... state change.
* the complex of EEA1 + RAB5A/RAB5C --- PIK3C3
* the complex of DYNC1H1 group (DYNC1H1, DYNC2H1, DYNC1I1, DYNC1I2, DYNC1LI1, DYNC1LI2) + RAB7A/RAB7B + RILP --- the complex of 127012944 [TUBA] group (127012944 [TUBA], 127012949 [TUBA], 127016297 [TUBA], 127017065 [TUBA], 127018153 [TUBA], 127019912 [TUBA], 127026170 [TUBA], 127029055 [TUBA], 127029062 [TUBA]) + TUBB6 group (TUBB6, TUBB3, TUBB1, TUBB4B, 127013060 [TUBB], 127013202 [TUBB])
* 127012944 [TUBA] group --- TUBB6 group

Genes
* SYK (127027410): tyrosine-protein kinase SYK [K05855; EC 2.7.10.2]
* VAMP3 (127024858): vesicle-associated membrane protein 3 [K13505]
* STX12 (127025000): syntaxin-12 [K13813]
* STX7 (127014322): syntaxin-7 [K08488]
* 127020794: actin, cytoplasmic type 5 isoform X1 [K05692]
* ACTB (127022299): actin, cytoplasmic 1 [K05692]
* DNM3 (127018905): dynamin-3 isoform X1 [K01528; EC 3.6.5.5]
* DNM1 (127023594): dynamin-1 isoform X1 [K01528; EC 3.6.5.5]
* 127028709: dynamin-2-like [K23484; EC 3.6.5.5]
* STX18 (127015424): syntaxin-18 [K08492]
* SEC22B (127018932): vesicle-trafficking protein SEC22b [K08517]
* 127027075: LOW QUALITY PROTEIN: rano class II histocompatibility antigen, D-1 beta chain-like [K06752]
* PIK3CA (127020225): phosphatidylinositol 4,5-bisphosphate 3-kinase catalytic subunit alpha isoform [K00922; EC 2.7.1.153]
* PIK3CB (127020286): phosphatidylinositol 4,5-bisphosphate 3-kinase catalytic subunit beta isoform [K00922; EC 2.7.1.153]
* PIK3CD (127024702): phosphatidylinositol 4,5-bisphosphate 3-kinase catalytic subunit delta isoform [K00922; EC 2.7.1.153]
* PIK3R3 (127018859): phosphatidylinositol 3-kinase regulatory subunit gamma isoform X1 [K02649]
* PIK3R2 (127025626): phosphatidylinositol 3-kinase regulatory subunit beta [K02649]
* PIK3R1 (127027101): phosphatidylinositol 3-kinase regulatory subunit alpha isoform X1 [K02649]
* 127027915: phosphatidylinositol 3-kinase regulatory subunit alpha-like isoform X1 [K02649]
* GAPVD1 (127023756): GTPase-activating protein and VPS9 domain-containing protein 1 isoform X1 [K27566]
* RABGEF1 (127024277): rab5 GDP/GTP exchange factor isoform X1 [K20131]
* RAB5A (127030006): ras-related protein Rab-5A [K07887]
* RAB5C (127026553): ras-related protein Rab-5C [K07889]
* EEA1 (127024342): early endosome antigen 1 isoform X1 [K12478]
* PIK3C3 (127027462): phosphatidylinositol 3-kinase catalytic subunit type 3 [K00914; EC 2.7.1.137]
* HGS (127028108): hepatocyte growth factor-regulated tyrosine kinase substrate [K12182]
* ATP6V1A (127014879): V-type proton ATPase catalytic subunit A [K02145; EC 7.1.2.2]
* 127026895: V-type proton ATPase catalytic subunit A-like [K02145; EC 7.1.2.2]
* ATP6V1B1 (127015492): V-type proton ATPase subunit B, kidney isoform [K02147]
* ATP6V1B2 (127025305): V-type proton ATPase subunit B, brain isoform isoform X1 [K02147]
* ATP6V1C1 (127013054): LOW QUALITY PROTEIN: V-type proton ATPase subunit C 1 [K02148]
* ATP6V1C2 (127014300): V-type proton ATPase subunit C 2 isoform X1 [K02148]
* ATP6V1D (127017270): V-type proton ATPase subunit D [K02149]
* ATP6V1E1 (127018620): V-type proton ATPase subunit E 1 isoform X1 [K02150]
* ATP6V1G3 (127019251): V-type proton ATPase subunit G 3 [K02152]
* ATP6V1G1 (127023633): V-type proton ATPase subunit G 1 isoform X1 [K02152]
* 127017501: V-type proton ATPase subunit e 2 [K02153]
* ATP6V0E1 (127021943): V-type proton ATPase subunit e 1 [K02153]
* ATP6V0A4 (127014418): V-type proton ATPase 116 kDa subunit a 4 isoform X1 [K02154]
* TCIRG1 (127017379): V-type proton ATPase 116 kDa subunit a 3 [K02154]
* ATP6V0A2 (127022706): V-type proton ATPase 116 kDa subunit a 2 [K02154]
* ATP6V0A1 (127026584): V-type proton ATPase 116 kDa subunit a 1 isoform X1 [K02154]
* ATP6V0D2 (127013543): V-type proton ATPase subunit d 2 [K02146]
* ATP6V0D1 (127021223): V-type proton ATPase subunit d 1 [K02146]
* ATP6V1H (127013403): V-type proton ATPase subunit H isoform X1 [K02144]
* ATP6V0C (127022392): V-type proton ATPase 16 kDa proteolipid subunit c isoform X1 [K02155]
* ATP6V0B (127018988): V-type proton ATPase 21 kDa proteolipid subunit c'' [K03661]
* ATP6AP1 (127027146): V-type proton ATPase subunit S1 [K03662]
* MON1A (127021637): vacuolar fusion protein MON1 homolog A isoform X1 [K20195]
* CCZ1 (127022233): vacuolar fusion protein CCZ1 homolog isoform X1 [K27045]
* RAB7A (127021612): ras-related protein Rab-7a [K07897; EC 3.6.5.2]
* RAB7B (127026172): ras-related protein Rab-7b [K07898]
* RILP (127024586): rab-interacting lysosomal protein [K13883]
* OSBPL1A (127013366): oxysterol-binding protein-related protein 1 isoform X1 [K20174]
* OSBPL2 (127023274): oxysterol-binding protein-related protein 2 isoform X1 [K20174]
* DYNC1H1 (127016913): cytoplasmic dynein 1 heavy chain 1 [K10413]
* DYNC2H1 (127029942): cytoplasmic dynein 2 heavy chain 1 [K10414]
* DYNC1I1 (127012610): cytoplasmic dynein 1 intermediate chain 1 [K10415]
* DYNC1I2 (127018699): cytoplasmic dynein 1 intermediate chain 2 isoform X1 [K10415]
* DYNC1LI1 (127013438): cytoplasmic dynein 1 light intermediate chain 1 isoform X1 [K10416]
* DYNC1LI2 (127021045): cytoplasmic dynein 1 light intermediate chain 2 isoform X1 [K10416]
* DYNC2LI1 (127014609): cytoplasmic dynein 2 light intermediate chain 1 isoform X1 [K10417]
* 127022972: dynein light chain 1, cytoplasmic-like [K10418]
* DYNLL1 (127022973): dynein light chain 1, cytoplasmic [K10418]
* DYNLL2 (127024482): dynein light chain 2, cytoplasmic isoform X1 [K10418]
* DYNLRB2 (127021174): dynein light chain roadblock-type 2 [K10419]
* DYNLRB1 (127023203): dynein light chain roadblock-type 1 [K10419]
* DYNLT1 (127014786): dynein light chain Tctex-type 1 isoform X1 [K10420]
* DYNLT3 (127016389): dynein light chain Tctex-type 3 [K10420]
* DCTN1 (127015686): dynactin subunit 1 isoform X1 [K04648]
* DCTN2 (127028508): LOW QUALITY PROTEIN: dynactin subunit 2 [K10424]
* 127029060: dynactin subunit 2-like [K10424]
* 127029063: dynactin subunit 2-like [K10424]
* 127029066: dynactin subunit 2-like [K10424]
* 127029069: dynactin subunit 2-like [K10424]
* DCTN4 (127021955): dynactin subunit 4 isoform X1 [K10426]
* DCTN5 (127022296): dynactin subunit 5 [K10427]
* 127015760: dynactin subunit 6 [K10428]
* ACTR1A (127017591): alpha-centractin isoform X1 [K16575]
* ACTR10 (127017449): actin-related protein 10 [K16576]
* 127012944: tubulin alpha-4 chain [K07374]
* 127012949: tubulin alpha-4 chain-like [K07374]
* 127016297: tubulin alpha-3 chain [K07374]
* 127017065: tubulin alpha-3 chain-like isoform X1 [K07374]
* 127018153: tubulin alpha-5 chain [K07374]
* 127019912: tubulin alpha-3 chain isoform X1 [K07374]
* 127026170: tubulin alpha-8 chain [K07374]
* 127029055: tubulin alpha-8 chain-like [K07374]
* 127029062: LOW QUALITY PROTEIN: tubulin alpha chain-like [K07374]
* 127013060: tubulin beta-1 chain isoform X1 [K07375]
* 127013202: LOW QUALITY PROTEIN: tubulin beta-2 chain-like [K07375]
* TUBB6 (127013507): tubulin beta-6 chain isoform X1 [K07375]
* TUBB3 (127020947): tubulin beta-3 chain isoform X1 [K07375]
* TUBB1 (127023117): tubulin beta-1 chain isoform X1 [K07375]
* TUBB4B (127023540): tubulin beta-4B chain isoform X1 [K07375]
* VPS39 (127016549): vam6/Vps39-like protein isoform X1 [K20183]
* VPS11 (127025878): vacuolar protein sorting-associated protein 11 homolog isoform X1 [K20179]
* VPS41 (127013444): vacuolar protein sorting-associated protein 41 homolog [K20184]
* VPS16 (127015569): vacuolar protein sorting-associated protein 16 homolog isoform X1 [K20180]
* VPS18 (127017098): vacuolar protein sorting-associated protein 18 homolog [K20181]
* VPS33A (127022812): vacuolar protein sorting-associated protein 33A isoform X1 [K20182]
* LAMP2 (127019499): lysosome-associated membrane glycoprotein 2 [K06528]
* LAMP1 (127029630): lysosome-associated membrane glycoprotein 1 [K06528]
* PIKFYVE (127018210): 1-phosphatidylinositol 3-phosphate 5-kinase isoform X1 [K00921; EC 2.7.1.150]
* M6PR (127016119): cation-dependent mannose-6-phosphate receptor [K10089]
* NOS1 (127022735): nitric oxide synthase, brain [K13240; EC 1.14.13.39]
* 127024572: eosinophil peroxidase-like [K10789; EC 1.11.2.2]
* 127024573: eosinophil peroxidase-like [K10789; EC 1.11.2.2]
* 127025563: procathepsin L-like [K01365; EC 3.4.22.15]
* CTSL (127027173): procathepsin L [K01365; EC 3.4.22.15]
* 127027058: cathepsin S-like [K01368; EC 3.4.22.27]
* CTSS (127027059): cathepsin S isoform X1 [K01368; EC 3.4.22.27]
* CTSB (127014371): cathepsin B [K01363; EC 3.4.22.1]
* CTSD (127016632): cathepsin D [K01379; EC 3.4.23.5]
* CTSK (127027057): cathepsin K [K01371; EC 3.4.22.38]
* SEC61A2 (127017099): protein transport protein Sec61 subunit alpha isoform X1 [K10956]
* SEC61A1 (127021508): protein transport protein Sec61 subunit alpha [K10956]
* SEC61B (127013100): protein transport protein Sec61 subunit beta [K09481]
* SEC61G (127012781): protein transport protein Sec61 subunit gamma [K07342]
* CALR3 (127025702): calreticulin-3 [K08057]
* CANX (127021863): calnexin isoform X1 [K08054]
* 127027919: LOW QUALITY PROTEIN: integrin alpha-M-like [K06461]
* ITGB2 (127018274): integrin beta-2 [K06464]
* C3 (127028730): complement C3 [K03990]
* COLEC11 (127014475): collectin-11 isoform X1 [K10066]
* COLEC12 (127013156): collectin-12 [K10062]
* 127017855: LOW QUALITY PROTEIN: pulmonary surfactant-associated protein A-like [K10067]
* 127017887: pulmonary surfactant-associated protein A1-like [K10067]
* ITGAV (127018161): integrin alpha-V isoform X1 [K06487]
* ITGA2 (127027463): integrin alpha-2 [K06481]
* ITGB1 (127029909): integrin beta-1 isoform X1 [K05719]
* ITGB3 (127026398): integrin beta-3 [K06493]
* ITGB5 (127018203): integrin beta-5 [K06588]
* THBS1 (127016366): thrombospondin-1 [K16857]
* THBS2 (127014228): thrombospondin-2 [K04659]
* COMP (127025421): cartilage oligomeric matrix protein [K04659]
* THBS4 (127027442): thrombospondin-4 isoform X1 [K04659]
* 127015580: toll-like receptor 2 type-1 [K10159]
* TLR2 (127015793): LOW QUALITY PROTEIN: toll-like receptor 2 [K10159]
* 127026935: toll-like receptor 2 [K10159]
* 127015675: toll-like receptor 1 [K10169]
* 127015664: toll-like receptor 1 [K05398]
* TLR4 (127023661): toll-like receptor 4 [K10160]
* 127012528: macrophage mannose receptor 1-like isoform X1 [K06560]
* 127012580: macrophage mannose receptor 1-like [K06560]
* PLA2R1 (127018189): secretory phospholipase A2 receptor [K06560]
* MRC2 (127026533): C-type mannose receptor 2 [K06560]
* 127029898: macrophage mannose receptor 1-like [K06560]
* 127029899: macrophage mannose receptor 1-like [K06560]
* 127029900: macrophage mannose receptor 1-like [K06560]
* 127028706: hepatic lectin-like [K06563]
* MARCO (127018464): macrophage receptor MARCO [K13884]
* SCARB1 (127022930): scavenger receptor class B member 1 isoform X1 [K13885]
* CD36 (127029558): platelet glycoprotein 4 [K06259]
* 127022170: T-cell immunoglobulin and mucin domain-containing protein 4-like [K26936]
* 127021322: cytochrome b-245 light chain [K08009]
* CYBB (127022945): cytochrome b-245 heavy chain [K21421; EC 1.-.-.-]
* RAC1 (127022202): ras-related C3 botulinum toxin substrate 1 isoform X1 [K04392]
* RAC2 (127014973): ras-related C3 botulinum toxin substrate 2 [K07860]
* NCF1 (127024499): neutrophil cytosol factor 1 [K08011]
* NCF2 (127019133): neutrophil cytosol factor 2 isoform X1 [K08010]
* NCF4 (127023193): neutrophil cytosol factor 4 [K08012]
* RUBCN (127019981): run domain Beclin-1-interacting and cysteine-rich domain-containing protein isoform X1 [K19330]
* BECN1 (127026623): beclin-1 isoform X1 [K08334]
* UVRAG (127020212): UV radiation resistance-associated gene protein [K21249]
* PIK3R4 (127013357): phosphoinositide 3-kinase regulatory subunit 4 [K08333; EC 2.7.11.1]
* GABARAPL2 (127021037): gamma-aminobutyric acid receptor-associated protein-like 2 [K08341]
* GABARAPL1 (127024693): gamma-aminobutyric acid receptor-associated protein-like 1 [K08341]
* MAP1LC3C (127014749): microtubule-associated proteins 1A/1B light chain 3C [K10435]
* MAP1LC3B (127020957): microtubule-associated proteins 1A/1B light chain 3B [K10435]
* MAP1LC3A (127023385): microtubule-associated proteins 1A/1B light chain 3A [K10435]
* 127028737: microtubule-associated proteins 1A/1B light chain 3C-like [K10435]
* ATG4C (127019285): cysteine protease ATG4C [K08342; EC 3.4.22.-]
* ATG4A (127019743): cysteine protease ATG4A isoform X1 [K08342; EC 3.4.22.-]
* ATG4B (127020156): cysteine protease ATG4B isoform X1 [K08342; EC 3.4.22.-]
* ATG4D (127028710): LOW QUALITY PROTEIN: cysteine protease ATG4D [K08342; EC 3.4.22.-]
* ATG5 (127015101): autophagy protein 5 isoform X1 [K08339]
* ATG12 (127027508): ubiquitin-like protein ATG12 [K08336]
* ATG16L1 (127020382): autophagy-related protein 16-1 isoform X1 [K17890]
* ATG7 (127021515): ubiquitin-like modifier-activating enzyme ATG7 [K08337]
* ATG3 (127029675): ubiquitin-like-conjugating enzyme ATG3 [K08343]
* SNAP23 (127017108): synaptosomal-associated protein 23 [K08508]
* RAB27A (127020813): ras-related protein Rab-27A [K07885]
* RAB27B (127027480): ras-related protein Rab-27B [K07886]
* 127020163: LOW QUALITY PROTEIN: vesicle-associated membrane protein 2-like [K13504]
* VAMP7 (127019776): vesicle-associated membrane protein 7 [K08515]
* HVCN1 (127022952): voltage-gated hydrogen channel 1 [K22644]
* CFTR (127022852): cystic fibrosis transmembrane conductance regulator [K05031; EC 5.6.1.6]
* 127023294: bactericidal permeability-increasing protein-like [K25374]
* 127026293: lysozyme C-like [K13915; EC 3.2.1.17]
* 127025655: mast cell protease 1A-like [K01319; EC 3.4.21.20]
* 127026710: LOW QUALITY PROTEIN: cathepsin G-like [K01319; EC 3.4.21.20]
* CD63 (127028437): CD63 antigen [K06497]
* MMP9 (127023158): LOW QUALITY PROTEIN: matrix metalloproteinase-9 [K01403; EC 3.4.24.35]
* 127023700: LOW QUALITY PROTEIN: ficolin-2-like [K10104]
* ANPEP (127020697): aminopeptidase N [K11140; EC 3.4.11.2]
* ALB (127015794): albumin [K16141]
* 127020017: LOW QUALITY PROTEIN: intestinal-type alkaline phosphatase-like [K01077; EC 3.1.3.1]
* 127020190: LOW QUALITY PROTEIN: intestinal-type alkaline phosphatase-like [K01077; EC 3.1.3.1]
* ALPL (127024814): alkaline phosphatase, tissue-nonspecific isozyme [K01077; EC 3.1.3.1]
